Pathway: African trypanosomiasis - Cercocebus atys (sooty mangabey)
KEGG pathway caty05143
Organism: Cercocebus atys (sooty mangabey) (Eukaryotes > Animals > Mammals > Primates)
Projected from a reference pathway through KEGG orthologs, so not all of it need apply to this organism.
Class: Human Diseases > Infectious disease: parasitic

Interactions and regulation (reference wiring, genes placed by orthology):
  Key: -> activation, -| inhibition, => induced expression, =| repressed expression, --- binding, -+- dissociation, ..> indirect effect, -/- lost interaction, ... state change.
  TNF => VCAM1; SELE; ICAM1
  FASLG -> FAS (binding/association)
  TLR9 -> MYD88
  THOP1 -| KNG1
  IFNG => ICAM1; IDO1/IDO2
  F2RL1 -> GNAQ
  GNAQ -> PLCB2 group (PLCB2, PLCB3, PLCB4, PLCB1) (indirect effect)
  PLCB2 group -> PRKCA/PRKCB/PRKCG (indirect effect) via Calcium cation

Genes:
  IDO1 (105590814): indoleamine 2,3-dioxygenase 1 [K00463; EC 1.13.11.52]
  IDO2 (105590816): indoleamine 2,3-dioxygenase 2 [K00463; EC 1.13.11.52]
  THOP1 (105591760): thimet oligopeptidase isoform X1 [K01392; EC 3.4.24.15]
  PRKCA (105599331): protein kinase C alpha type isoform X1 [K02677; EC 2.7.11.13]
  TNF (105573465): tumor necrosis factor [K03156]
  KNG1 (105575221): kininogen-1 isoform X1 [K03898]
  F2RL1 (105599188): proteinase-activated receptor 2 isoform X1 [K04234]
  FASLG (105597557): tumor necrosis factor ligand superfamily member 6 [K04389]
  FAS (105587157): tumor necrosis factor receptor superfamily member 6 [K04390]
  IL1B (105591123): interleukin-1 beta [K04519]
  GNAQ (105584209): guanine nucleotide-binding protein G(q) subunit alpha [K04634]
  IFNG (105600509): interferon gamma [K04687]
  MYD88 (105573904): myeloid differentiation primary response protein MyD88 isoform X1 [K04729]
  IL6 (105595383): interleukin-6 isoform X1 [K05405]
  IL12A (105598171): interleukin-12 subunit alpha [K05406]
  IL12B (105581574): interleukin-12 subunit beta [K05425]
  IL10 (105576723): interleukin-10 [K05443]
  IL18 (105588688): interleukin-18 isoform X1 [K05482]
  PLCB2 (105574260): 1-phosphatidylinositol 4,5-bisphosphate phosphodiesterase beta-2 [K05858; EC 3.1.4.11]
  PLCB3 (105577494): 1-phosphatidylinositol 4,5-bisphosphate phosphodiesterase beta-3 isoform X1 [K05858; EC 3.1.4.11]
  PLCB4 (105582089): 1-phosphatidylinositol 4,5-bisphosphate phosphodiesterase beta-4 isoform X1 [K05858; EC 3.1.4.11]
  PLCB1 (105582092): 1-phosphatidylinositol 4,5-bisphosphate phosphodiesterase beta-1 [K05858; EC 3.1.4.11]
  LAMA4 (105581392): laminin subunit alpha-4 [K06241]
  ICAM1 (105601438): intercellular adhesion molecule 1 [K06490]
  SELE (105600160): E-selectin [K06494]
  VCAM1 (105590139): vascular cell adhesion protein 1 [K06527]
  105574042: immunoglobulin heavy chain [K06856]
  105574050: immunoglobulin heavy chain [K06856]
  105574052: immunoglobulin heavy chain [K06856]
  105574060: immunoglobulin heavy chain [K06856]
  105574071: immunoglobulin heavy chain [K06856]
  105574077: immunoglobulin heavy chain [K06856]
  105574081: immunoglobulin heavy chain [K06856]
  105574082: immunoglobulin heavy chain [K06856]
  105574084: immunoglobulin heavy chain [K06856]
  105575920: immunoglobulin heavy chain [K06856]
  105575923: immunoglobulin heavy chain [K06856]
  105575925: immunoglobulin heavy chain [K06856]
  105576625: immunoglobulin heavy chain [K06856]
  105576626: immunoglobulin heavy chain [K06856]
  105577130: immunoglobulin heavy chain [K06856]
  105577139: immunoglobulin heavy chain [K06856]
  105577141: immunoglobulin heavy chain [K06856]
  105577142: immunoglobulin heavy chain [K06856]
  105577143: immunoglobulin heavy chain [K06856]
  105577144: immunoglobulin heavy chain [K06856]
  105577151: immunoglobulin heavy chain [K06856]
  105594283: immunoglobulin heavy chain [K06856]
  APOA1 (105582447): apolipoprotein A-I [K08757]
  TLR9 (105585549): toll-like receptor 9 isoform X1 [K10161]
  NPPA (105580855): natriuretic peptides A [K12334]
  105574652: hemoglobin subunit alpha [K13822]
  105578869: hemoglobin subunit beta [K13823]
  PRKCB (105586076): protein kinase C beta type isoform X1 [K19662; EC 2.7.11.13]
  PRKCG (105595654): protein kinase C gamma type [K19663; EC 2.7.11.13]
  APOL1 (105575796): apolipoprotein L1 [K23585]
